A KEGG organism pathway
Organism: Mycolicibacterium helvum (Prokaryotes > Bacteria > Actinomycetota > Mycolicibacterium)
Projected from a reference pathway through KEGG orthologs, so not all of it need apply to this organism.

[Reaction sequence 1 (genes listed for only part of it)]
1. GTP => 2,5-Diamino-6-(5-phospho-D-ribosylamino)pyrimidin-4(3H)-one. GTP + 4 H2O <=> Formate + 2,5-Diamino-6-(5-phospho-D-ribosylamino)pyrimidin-4(3H)-one + 2 Orthophosphate (R00425, EC 3.5.4.25). Catalysed by 3,4-dihydroxy 2-butanone 4-phosphate synthase / GTP cyclohydrolase II: ribBA (MHEL_48350).
2. 2,5-Diamino-6-(5-phospho-D-ribosylamino)pyrimidin-4(3H)-one => 5-Amino-6-(5'-phosphoribosylamino)uracil. 2,5-Diamino-6-(5-phospho-D-ribosylamino)pyrimidin-4(3H)-one + H2O <=> 5-Amino-6-(5'-phosphoribosylamino)uracil + Ammonia (R03459, EC 3.5.4.26). Catalysed by diaminohydroxyphosphoribosylaminopyrimidine deaminase / 5-amino-6-(5-phosphoribosylamino)uracil reductase: ribD (MHEL_48050).
3. 5-Amino-6-(5'-phosphoribosylamino)uracil => 5-Amino-6-(5'-phospho-D-ribitylamino)uracil. 5-Amino-6-(5'-phospho-D-ribitylamino)uracil + NADP+ <=> 5-Amino-6-(5'-phosphoribosylamino)uracil + NADPH + H+ (R03458, EC 1.1.1.193). Catalysed by diaminohydroxyphosphoribosylaminopyrimidine deaminase / 5-amino-6-(5-phosphoribosylamino)uracil reductase: ribD.
4. 5-Amino-6-(5'-phospho-D-ribitylamino)uracil => 5-Amino-6-(1-D-ribitylamino)uracil. Reaction R07280. No gene is listed for this step.
5. New starting compound: D-Ribulose 5-phosphate => L-3,4-Dihydroxybutan-2-one 4-phosphate. D-Ribulose 5-phosphate <=> L-3,4-Dihydroxybutan-2-one 4-phosphate + Formate (R07281, EC 4.1.99.12). Catalysed by 3,4-dihydroxy 2-butanone 4-phosphate synthase / GTP cyclohydrolase II: ribBA.
6. 5-Amino-6-(1-D-ribitylamino)uracil + L-3,4-Dihydroxybutan-2-one 4-phosphate => 6,7-Dimethyl-8-(D-ribityl)lumazine. 5-Amino-6-(1-D-ribitylamino)uracil + L-3,4-Dihydroxybutan-2-one 4-phosphate <=> 6,7-Dimethyl-8-(D-ribityl)lumazine + 2 H2O + Orthophosphate (R04457, EC 2.5.1.78). Catalysed by 6,7-dimethyl-8-ribityllumazine synthase: ribH (MHEL_48360).
7. 6,7-Dimethyl-8-(D-ribityl)lumazine => Riboflavin. 2 6,7-Dimethyl-8-(D-ribityl)lumazine <=> Riboflavin + 5-Amino-6-(1-D-ribitylamino)uracil (R00066, EC 2.5.1.9). Catalysed by riboflavin synthase: ribE (MHEL_48250).
8. Riboflavin => FMN. ATP + Riboflavin <=> ADP + FMN (R00549, EC 2.7.1.26). Catalysed by riboflavin kinase / FMN adenylyltransferase: ribF (MHEL_44880).
9. FMN => FAD. ATP + FMN <=> Diphosphate + FAD (R00161, EC 2.7.7.2). Catalysed by riboflavin kinase / FMN adenylyltransferase: ribF.

[Further reactions]
  Reduced FMN => Dimethylbenzimidazole. Reduced FMN + Oxygen <=> Dimethylbenzimidazole + D-Erythrose 4-phosphate + H2O (R09083, EC 1.13.11.79). Catalysed by 5,6-dimethylbenzimidazole synthase: MHEL_38770.

[Compounds on the reference map, across all species]
FAD; GTP; FMN; D-Ribulose 5-phosphate; Dimethylallyl diphosphate; Riboflavin; Ribitol; Reduced riboflavin; 5-Amino-6-(5'-phosphoribosylamino)uracil; 2,5-Diamino-6-(5-phospho-D-ribosylamino)pyrimidin-4(3H)-one; FADH2; Prenol; Lumichrome; Reduced FMN; Dimethylbenzimidazole; 6,7-Dimethyl-8-(D-ribityl)lumazine; 5-Amino-6-(5'-phospho-D-ribitylamino)uracil; 5-Amino-6-(1-D-ribitylamino)uracil; 7-Hydroxy-6-methyl-8-ribityllumazine; L-3,4-Dihydroxybutan-2-one 4-phosphate; 2-Amino-5-formylamino-6-(5-phospho-D-ribosylamino)pyrimidin-4(3H)-one; 2,5-Diamino-6-(5-phospho-D-ribitylamino)pyrimidin-4(3H)-one; Dimethylallyl phosphate; Prenylated FMNH2

The pathway described above: Riboflavin metabolism - Mycolicibacterium helvum
KEGG pathway mhev00740
Class: Metabolism > Metabolism of cofactors and vitamins

[Related pathways]
  Pentose phosphate pathway; Pentose and glucuronate interconversions; Purine metabolism; Porphyrin metabolism; Terpenoid backbone biosynthesis
